Organism: Lactuca sativa
Source: MapMan bin assignment (PLAZA 5.0)

Genes assigned to this bin (1):
- Lsat_1_v5_gn_8_150760

MapMan bin: Photosynthesis > photorespiration > aminotransferase activities > glutamate-glyoxylate transaminase
Identifier: 1.3.3.1
Parent bin: Photosynthesis > photorespiration > aminotransferase activities
